# Carbohydrate metabolism > sucrose metabolism > biosynthesis

Organism: Eucalyptus grandis
Source: MapMan bin assignment (PLAZA 5.0)

Carbohydrate metabolism > sucrose metabolism > biosynthesis > cytosolic triose-phosphate isomerase (2):
LOC104420884, LOC104422491

Carbohydrate metabolism > sucrose metabolism > biosynthesis > cytosolic fructose-bisphosphate aldolase (4):
LOC104449094, LOC104434011, LOC104438376, LOC104425668

Carbohydrate metabolism > sucrose metabolism > biosynthesis > cytosolic fructose-1,6-bisphosphatase (1):
LOC104449602

Carbohydrate metabolism > sucrose metabolism > biosynthesis > cytosolic phosphoglucose isomerase (1):
LOC104448748

Carbohydrate metabolism > sucrose metabolism > biosynthesis > cytosolic phosphoglucomutase (2):
LOC104453687, LOC104433225

Carbohydrate metabolism > sucrose metabolism > biosynthesis > cytosolic UDP-glucose pyrophosphorylase (2):
UGP LOC104441298

Carbohydrate metabolism > sucrose metabolism > biosynthesis > sucrose-phosphate synthase (5):
- Eucgr.E03528
- LOC104449786 (probable sucrose-phosphate synthase 4)
- LOC104445410 (probable sucrose-phosphate synthase 1)
- LOC104437014 (probable sucrose-phosphate synthase 1)
- LOC104456017 (probable sucrose-phosphate synthase 3)

Carbohydrate metabolism > sucrose metabolism > biosynthesis > sucrose-phosphate phosphatase (2):
LOC104446642, LOC104454069

Identifier: 3.1.2
Parent bin: Carbohydrate metabolism > sucrose metabolism
Child terms with annotated genes: Carbohydrate metabolism > sucrose metabolism > biosynthesis > cytosolic triose-phosphate isomerase (2); Carbohydrate metabolism > sucrose metabolism > biosynthesis > cytosolic fructose-bisphosphate aldolase (4); Carbohydrate metabolism > sucrose metabolism > biosynthesis > cytosolic fructose-1,6-bisphosphatase (1); Carbohydrate metabolism > sucrose metabolism > biosynthesis > cytosolic phosphoglucose isomerase (1); Carbohydrate metabolism > sucrose metabolism > biosynthesis > cytosolic phosphoglucomutase (2); Carbohydrate metabolism > sucrose metabolism > biosynthesis > cytosolic UDP-glucose pyrophosphorylase (2); Carbohydrate metabolism > sucrose metabolism > biosynthesis > sucrose-phosphate synthase (5); Carbohydrate metabolism > sucrose metabolism > biosynthesis > sucrose-phosphate phosphatase (2)
